Pathway: Folate transport and metabolism - Polaribacter sp. Q13
KEGG pathway polq04981
Organism: Polaribacter sp. Q13 (Prokaryotes > Bacteria > Bacteroidota > Polaribacter)
The steps and any description are KEGG's general ones. This genome's genes are matched to them by orthology.
Class: Organismal Systems > Digestive system

Genes:
- JOP69_10025: 5-formyltetrahydrofolate cyclo-ligase [K01934; EC 6.3.3.2]
- JOP69_09160: dihydrofolate reductase [K00287; EC 1.5.1.3]
- JOP69_03065: serine hydroxymethyltransferase [K00600; EC 2.1.2.1]
- JOP69_09150: thymidylate synthase [K00560; EC 2.1.1.45]
- JOP69_15055: homocysteine S-methyltransferase family protein [K00548; EC 2.1.1.13]
- metH (JOP69_15070): (GenBank) methionine synthase [K00548; EC 2.1.1.13]
